FMN biosynthesis in Epibacterium ulvae

Class: Cofactor biosynthesis. Proteins placed by automatic annotation (unreviewed entries).

Sub-pathway: FMN from riboflavin (ATP route)
Step 1 of 1: riboflavin kinase (EC 2.7.1.26); FAD synthase (EC 2.7.7.2). Genes: SAMN04488118_10237 (A0A1G5PTJ6)
  riboflavin + ATP = FMN + ADP + H(+) [RHEA:14357]
  FMN + ATP + H(+) = FAD + diphosphate [RHEA:17237]
